L-cysteine biosynthesis in Flavobacterium aquicola

Class: Amino-acid biosynthesis. Proteins placed by automatic annotation (unreviewed entries).

Sub-pathway: L-cysteine from L-serine
Step 2 of 2: cysteine synthase (EC 2.5.1.47). Genes: C8P67_101246 (A0A3E0EVB2)
  O-acetyl-L-serine + hydrogen sulfide = L-cysteine + acetate [RHEA:14829]
